Oxidative phosphorylation in Chordeiles acutipennis

Class: Energy metabolism. Proteins placed by automatic annotation (unreviewed entries).

Member: cytochrome-c oxidase (EC 7.1.1.9). Genes: COI (H6VNW7)
  4 Fe(II)-[cytochrome c] + O2 + 8 H(+)(in) = 4 Fe(III)-[cytochrome c] + 2 H2O + 4 H(+)(out) [RHEA:11436]
Other members. Genes: Cox7b (CHOACU_R10787, A0A7L0TYH4), Cox4i1 (CHOACU_R12565, A0A7L0U2T7), Cox6a1 (CHOACU_R06721, A0A7L0U7P2), Cox5a (CHOACU_R10651, A0A7L0UB88), Cox7c (CHOACU_R05851, A0A7L0UNY7), Cox8a (CHOACU_R04461, A0A7L0UQY0)
